Organism: Eucalyptus grandis
Source: MapMan bin assignment (MapMan 3, Phytozome 201)

Genes assigned to this bin (2):
- LOC104421153 (nudix hydrolase 26, chloroplastic)
- LOC104433199 (nudix hydrolase 25)

MapMan bin: signalling > phosphinositides > bis(5''-nucleosyl)-tetraphosphatase
Identifier: 30.4.3
Parent bin: signalling > phosphinositides
